Gut microbiome atlas model msp_1422: Galactose metabolism
Organism: unclassified Ruminococcaceae (metagenomic species pangenome msp_1422)
15 reactions.
The model file names no subsystems; reactions are grouped by the subsystem or pathway that their identifiers have in BiGG, VMH, KEGG or MetaCyc, so a group may be only a fragment of its pathway.

- UDP-glucose <=> UDP-galactose in the cytosol. UDPglucose 4-epimerase (EC 5.1.3.2), no gene assigned.
- H2O + Galactosylglycerol => Glycerol + Galactose in the cytosol. Galactosylglycerol galactohydrolase (EC 3.2.1.22), no gene assigned.
- ATP + Galactose => ADP + D-Galactose 1-phosphate in the cytosol. ATP:D-galactose 1-phosphotransferase (EC 2.7.1.6), no gene assigned.
- H2O + Galactinol => Galactose + L-Inositol in the cytosol. 1-alpha-D-Galactosyl-myo-inositol galactohydrolase (EC 3.2.1.22), no gene assigned.
- H2O + Epimelibiose => Galactose + D-Mannose in the cytosol. Epimelibiose galactohydrolase (EC 3.2.1.22), no gene assigned.
- H2O + Melibiitol => Galactose + Sorbitol in the cytosol. Melibiitol galactohydrolase (EC 3.2.1.22), no gene assigned.
- ATP + D-Tagatose 6-phosphate => ADP + D-Tagatose 1,6-biphosphate in the cytosol. ATP:D-tagatose-6-phosphate 1-phosphotransferase (EC 2.7.1.11, 2.7.1.144, 2.7.1.145, 2.7.1.56), no gene assigned.
- ITP + D-Tagatose 6-phosphate <=> IDP + D-Tagatose 1,6-biphosphate in the cytosol. ITP:D-Tagatose 6-phosphate 1-phosphotransferase (EC 2.7.1.11), no gene assigned.
- CTP + D-Tagatose 6-phosphate => CDP + D-Tagatose 1,6-biphosphate in the cytosol. CTP:D-Tagatose 6-phosphate 1-phosphotransferase (EC 2.7.1.11), no gene assigned.
- UTP + D-Tagatose 6-phosphate => UDP + D-Tagatose 1,6-biphosphate in the cytosol. UTP:D-Tagatose 6-phosphate 1-phosphotransferase (EC 2.7.1.11), no gene assigned.
- H2O + Stachyose => Galactose + Melitose in the cytosol. a-galactosidase (stachyose) (EC 3.2.1.22), no gene assigned.
- H2O + Melitose => Sucrose + Galactose in the cytosol. Raffinose galactohydrolase (EC 3.2.1.22), no gene assigned.
- H2O + Sucrose => D-Glucose + D-Fructose in the cytosol. alpha-D-Glucoside glucohydrolase (EC 3.2.1.20, 3.2.1.26, 3.2.1.48), no gene assigned.
- H2O + Manninotriose => Galactose + Melibiose in the cytosol. rxn03838 (EC 3.2.1.22), no gene assigned.
- H2O + Melibiose => D-Glucose + Galactose in the cytosol. alpha-D-Glucoside glucohydrolase (EC 3.2.1.20, 3.2.1.22), no gene assigned.